Protein lipoylation via endogenous pathway in Paenimyroides marinum

Class: Protein modification. Proteins placed by automatic annotation (unreviewed entries).

Sub-pathway: protein N(6)-(lipoyl)lysine from octanoyl-[acyl-carrier-protein]
Step 1 of 2: lipoyl(octanoyl) transferase (EC 2.3.1.181). Genes: lipB (SAMN02927937_01393, A0A1H6L1E1)
  octanoyl-[ACP] + L-lysyl-[protein] = N(6)-octanoyl-L-lysyl-[protein] + holo-[ACP] + H(+) [RHEA:17665]
Step 2 of 2: lipoyl synthase (EC 2.8.1.8). Genes: lipA (SAMN02927937_01121, A0A1H6KPL4)
  [[Fe-S] cluster scaffold protein carrying a second [4Fe-4S](2+) cluster] + N(6)-octanoyl-L-lysyl-[protein] + 2 oxidized [2Fe-2S]-[ferredoxin] + 2 S-adenosyl-L-methionine + 4 H(+) = [[Fe-S] cluster scaffold protein] + N(6)-[(R)-dihydrolipoyl]-L-lysyl-[protein] + 4 Fe(3+) + 2 hydrogen sulfide + 2 5'-deoxyadenosine + 2 L-methionine + 2 reduced [2Fe-2S]-[ferredoxin] [RHEA:16585]
